Iron-sulfur cluster biosynthesis in Thiopseudomonas alkaliphila

Class: Cofactor biosynthesis. Proteins placed by automatic annotation (unreviewed entries).

Member: cysteine desulfurase (EC 2.8.1.7). Genes: iscS (AKN88_09200, A0A0K1XFD8)
  (sulfur carrier)-H + L-cysteine = (sulfur carrier)-SH + L-alanine [RHEA:43892]
